AGORA2 Klebsiella sp 1 1 55: Nucleotide salvage pathway
Organism: Klebsiella sp 1 1 55
4 reactions and 4 genes.
Reactions are grouped by the subsystem they have in other AGORA2 strains.

1. Adenine Phosphoribosyltransferase (ADPT), EC 2.4.2.7, 2.4.2.8
   Adenine + 5-Phospho-alpha-D-ribose 1-diphosphate -> AMP + Diphosphate  (cytoplasm)
   Genes: 469608.3.peg.2502

2. Guanine Phosphoribosyltransferase (GUAPRT), EC 2.4.2.22, 2.4.2.7, 2.4.2.8
   Guanine + 5-Phospho-alpha-D-ribose 1-diphosphate -> GMP + Diphosphate  (cytoplasm)
   Genes: 469608.3.peg.2147 or 469608.3.peg.4337

3. Hypoxanthine Phosphoribosyltransferase (Hypoxanthine) (HXPRT), EC 2.4.2.8
   Hypoxanthine + 5-Phospho-alpha-D-ribose 1-diphosphate -> IMP + Diphosphate  (cytoplasm)
   Genes: 469608.3.peg.4337

4. uracil phosphoribosyltransferase (UPPRT), EC 2.4.2.9
   5-Phospho-alpha-D-ribose 1-diphosphate + uracil -> Diphosphate + UMP  (cytoplasm)
   Genes: 469608.3.peg.88

Genes: 469608.3.peg.2502, 469608.3.peg.2147, 469608.3.peg.4337, 469608.3.peg.88